EMBL GEMs Sebaldella termitidis ATCC 33386: Alternate Carbon Metabolism
Organism: Sebaldella termitidis ATCC 33386
110 reactions and 132 genes.
The model file names no subsystems; reactions are grouped by the subsystem or pathway that their identifiers have in BiGG, VMH, KEGG or MetaCyc, so a group may be only a fragment of its pathway.

- H2O + 2-Hydroxyhepta-2-4-dienedioate → 2,4-Dihydroxyhept-2-enedioate in the cytosol. 2hh24dd hydratase, encoded by WP_012860207.1.
- 2,4-Dihydroxyhept-2-enedioate → Pyruvate + Succinic semialdehyde in the cytosol. 2,4-dihydroxyhept-2-ene-1,7-dioic acid aldolase (EC 4.1.2.52), no gene assigned.
- 2-Dehydro-3-deoxy-D-galactonate 6-phosphate ⇌ Glyceraldehyde 3-phosphate + Pyruvate in the cytosol. 2-dehydro-3-deoxy-6-phosphogalactonate aldolase (EC 4.1.2.55), no gene assigned.
- D-Tagatose 1,6-biphosphate ⇌ Dihydroxyacetone phosphate + Glyceraldehyde 3-phosphate in the cytosol. Tagatose-bisphosphate aldolase (EC 4.1.2.40), encoded by WP_012863367.1.
- Dihydroxyacetone phosphate + H2O → Dihydroxyacetone + Phosphate in the cytosol. Alkaline phosphatase (EC 3.1.3.2), encoded by WP_012863243.1.
- Dihydroxyacetone + Phosphoenolpyruvate → Dihydroxyacetone phosphate + Pyruvate in the cytosol. Dihydroxyacetone phosphotransferase (EC 2.7.1.121), encoded by WP_012861485.1 and WP_012861505.1 and WP_012861507.1 and WP_012863288.1 and WP_086015018.1.
- Glycerol 3-phosphate + NADP+ ⇌ Dihydroxyacetone phosphate + H+ + NADPH in the cytosol. Glycerol-3-phosphate dehydrogenase (NADP) (EC 1.1.1.94), encoded by WP_012861449.1.
- L-Rhamnulose 1-phosphate ⇌ Dihydroxyacetone phosphate + L-Lactaldehyde in the cytosol. Rhamnulose-1-phosphate aldolase (EC 4.1.2.19), encoded by WP_012863199.1.
- H+ + L-Lactaldehyde + NADH ⇌ (S)-Propane-1,2-diol + NAD+ in the cytosol. Lacaldehyde reductase (S-propane-1,2-diol forming) (EC 1.1.1.77), encoded by WP_012861014.1.
- (S)-Propane-1,2-diol → H2O + Propanal in the cytosol. Propanediol dehydratase (EC 4.2.1.28), encoded by WP_012860495.1 and WP_012860496.1 and WP_012860497.1.
- Methylisocitrate ⇌ Pyruvate + Succinate in the cytosol. Methylisocitrate lyase (EC 4.1.3.30), encoded by WP_012862494.1.
- 5-Dehydro-D-gluconate + H+ + NADPH ⇌ D-Gluconate + NADP+ in the cytosol. 5-dehydro-D-gluconate reductase (EC 1.1.1.69), encoded by WP_012863453.1.
- D-Ribulose 5-phosphate ⇌ D-Arabinose 5-phosphate in the cytosol. Arabinose-5-phosphate isomerase (EC 5.3.1.13), encoded by WP_012861263.1.
- 1,4-alpha-D-glucan → Maltohexaose in the cytosol. Alpha-amylase, encoded by WP_012862246.1 or WP_012862672.1.
- Maltose + Maltohexaose → D-Glucose + Maltoheptaose in the cytosol. Amylomaltase (maltohexaose) (EC 2.4.1.25), encoded by WP_012862249.1.
- D-Glucose ⇌ D-Fructose in the cytosol. Xylose isomerase (EC 5.3.1.5), encoded by WP_012862463.1.
- ATP + D-Fructose → ADP + D-Fructose 6-phosphate + H+ in the cytosol. Hexokinase (D-fructose:ATP) (EC 2.7.1.4), encoded by WP_012859718.1 or WP_012862954.1.
- Allulose 6-phosphate ⇌ D-Fructose 6-phosphate in the cytosol. Allulose 6-phosphate epimerase (EC 5.1.3, 5.1.3.-), encoded by WP_012862470.1.
- D-Fructose 6-phosphate + H2O → D-Fructose + Phosphate in the cytosol. D-fructose 6-phosphate phosphatase, encoded by WP_012860369.1.
- D-Mannitol 1-phosphate + NAD+ ⇌ D-Fructose 6-phosphate + H+ + NADH in the cytosol. Mannitol-1-phosphate 5-dehydrogenase (EC 1.1.1.17), encoded by WP_012860843.1 or WP_012863249.1.
- D-Mannose 6-phosphate ⇌ D-Fructose 6-phosphate in the cytosol. Mannose-6-phosphate isomerase (EC 5.3.1.8), encoded by WP_012861258.1 or WP_012862541.1.
- NAD+ + D-Sorbitol 6-phosphate ⇌ D-Fructose 6-phosphate + H+ + NADH in the cytosol. Sorbitol-6-phosphate dehydrogenase (EC 1.1.1.140), encoded by WP_012860527.1.
- H2O + Maltoheptaose → D-Glucose + Maltohexaose in the cytosol. Maltodextrin glucosidase (maltoheptaose) (EC 3.2.1.20), encoded by WP_012863535.1.
- H2O + Maltohexaose → D-Glucose + Maltopentaose in the cytosol. Maltodextrin glucosidase (maltohexaose) (EC 3.2.1.20), encoded by WP_012863535.1.
- Maltose + Maltopentaose → D-Glucose + Maltohexaose in the cytosol. Amylomaltase (maltopentaose) (EC 2.4.1.25), encoded by WP_012862249.1.
- H2O + Maltopentaose → D-Glucose + Maltotetraose in the cytosol. Maltodextrin glucosidase (maltopentaose) (EC 3.2.1.74), encoded by WP_012863535.1.
- Maltose + Maltotetraose → D-Glucose + Maltopentaose in the cytosol. Amylomaltase (maltotetraose) (EC 2.4.1.25), encoded by WP_012862249.1.
- Maltopentaose + Phosphate ⇌ D-Glucose 1-phosphate + Maltotetraose in the cytosol. Maltodextrin phosphorylase (maltopentaose) (EC 2.4.1.1), no gene assigned.
- D-Glucose 1-phosphate ⇌ D-Glucose 6-phosphate in the cytosol. Phosphoglucomutase (EC 5.4.2.5), encoded by WP_012859675.1 or WP_012860587.1 or WP_012861715.1 or WP_081439636.1.
- H2O + Maltotetraose → D-Glucose + Maltotriose in the cytosol. Maltodextrin glucosidase (maltotetraose), encoded by WP_012862474.1 or WP_012863535.1.
- Maltose + Maltotriose → D-Glucose + Maltotetraose in the cytosol. Amylomaltase (maltotriose) (EC 2.4.1.25), encoded by WP_012862249.1.
- H2O + Maltotriose → D-Glucose + Maltose in the cytosol. Maltodextrin glucosidase (maltotriose) (EC 3.2.1.20), encoded by WP_012862474.1 or WP_012863535.1.
- Trehalose ⇌ Maltose in the cytosol. Maltose trehalose isomerase (EC 5.4.99.16), encoded by WP_012860978.1.
- Arbutin 6-phosphate + H2O → D-Glucose 6-phosphate + Hydroquinone in the cytosol. Arbutin 6-phosphate glucohydrolase (EC 3.2.1.86), encoded by WP_012861991.1 or WP_012862766.1 or WP_012862767.1 or WP_012862888.1.
- N-acetylmuramate 6-phosphate + H2O → N-Acetyl-D-glucosamine 6-phosphate + D-Lactate in the cytosol. N-acetylmuramate 6-phosphate hydrolase (EC 4.2.1.126), encoded by WP_012863247.1.
- N-Acetyl-D-glucosamine 6-phosphate + H2O → Acetate + D-Glucosamine 6-phosphate in the cytosol. N-acetylglucosamine-6-phosphate deacetylase (EC 3.5.1.25), encoded by WP_012861582.1 or WP_012862823.1 or WP_012863117.1.
- D-Glucosamine 6-phosphate + H2O → D-Fructose 6-phosphate + Ammonium in the cytosol. Glucosamine-6-phosphate deaminase (EC 3.5.99.6), encoded by WP_012860664.1 or WP_012861583.1 or WP_012862197.1 or WP_012863118.1.
- N-Acetyl-D-mannosamine 6-phosphate ⇌ N-Acetyl-D-glucosamine 6-phosphate in the cytosol. N-acetylmannosamine 6-phosphate epimerase (EC 5.1.3.9), encoded by WP_012861883.1.
- N-Acetylneuraminate → N-Acetyl-D-mannosamine + Pyruvate in the cytosol. N-Acetylneuraminate lyase (EC 4.1.3.3), encoded by WP_012862905.1.
- N-Acetyl-D-mannosamine + ATP → N-Acetyl-D-mannosamine 6-phosphate + ADP + H+ in the cytosol. N-acetyl-D-mannosamine kinase (EC 2.7.1.60), encoded by WP_012862056.1.
- Methanol + NAD+ ⇌ Formaldehyde + H+ + NADH in the cytosol. Alcohol dehydrogenase (methanol) (EC 1.1.1.244), no gene assigned.
- D-Glyceraldehyde + H+ + NADH ⇌ Glycerol + NAD+ in the cytosol. Alcohol dehydrogenase (glycerol) (EC 1.1.1.72), encoded by WP_012862648.1.
- Glycerol + NAD+ → Dihydroxyacetone + H+ + NADH in the cytosol. Glycerol dehydrogenase (EC 1.1.1.6), encoded by WP_012860531.1.
- ATP + Glycerol → ADP + Glycerol 3-phosphate + H+ in the cytosol. Glycerol kinase (EC 2.7.1.30), encoded by WP_012861508.1.
- Glycerol 3-phosphate + H2O → Glycerol + Phosphate in the cytosol. Glycerol-3-phosphatase (EC 3.1.3.21), encoded by WP_012860369.1.
- NAD+ + Butanol ⇌ Butanal + H+ + NADH in the cytosol. Alcohol dehydrogenase (butanol) (EC 1.1.1, 1.1.1.-), encoded by WP_012860973.1 or WP_012862648.1.
- D-Allose + ATP → ADP + D-Allose 6-phosphate + H+ in the cytosol. Allose kinase (EC 2.7.1.55), encoded by WP_012862469.1.
- D-Allose 6-phosphate ⇌ Allulose 6-phosphate in the cytosol. Allose 6-phosphate isomerase (EC 5.3.1.6), encoded by WP_012860120.1 or WP_012862852.1.
- Allantoate + 2 H+ + 2 H2O → CO2 + 2 Ammonium + (-)-Ureidoglycolate in the cytosol. Allantoate amidohydrolase (EC 3.5.3.9), encoded by WP_081439621.1.
- D-Altronate → 2-Dehydro-3-deoxy-D-gluconate + H2O in the cytosol. Altronate hydrolase (EC 4.2.1.7), encoded by WP_012860159.1.
- 2-Dehydro-3-deoxy-D-gluconate + ATP → 2-Dehydro-3-deoxy-D-gluconate 6-phosphate + ADP + H+ in the cytosol. 2-dehydro-3-deoxygluconokinase (EC 2.7.1.45), encoded by WP_012862640.1 or WP_012863465.1.
- D Arabinose ⇌ D-Ribulose in the cytosol. L-fucose isomerase (EC 5.3.1.3), encoded by WP_086015020.1.
- L-ascorbate-6-phosphate + H2O → 3-keto-L-gulonate-6-phosphate + H+ in the cytosol. L-ascorbate 6-phosphate lactonase (EC 3.1.1.-), encoded by WP_012859618.1 or WP_012859626.1.
- 3-keto-L-gulonate-6-phosphate + H+ → CO2 + L-Xylulose 5-phosphate in the cytosol. 3-keto-L-gulonate 6-phosphate decarboxylase (EC 4.1.1.85), encoded by WP_012859612.1.
- L-Xylulose 5-phosphate → L-Ribulose 5-phosphate in the cytosol. L-xylulose 5-phosphate 3-epimerase (EC 5.1.3.22), encoded by WP_012859630.1 or WP_012859631.1.
- L-Ribulose 5-phosphate ⇌ D-Xylulose 5-phosphate in the cytosol. L-ribulose-phosphate 4-epimerase (EC 5.1.3.4), encoded by WP_012859523.1 or WP_012859610.1 or WP_012859631.1.
- H2O + 6pgg c → D-Glucose 6-phosphate + D-Glucose in the cytosol. 6-phospho-beta-glucosidase, encoded by WP_012861068.1 or WP_012862766.1 or WP_012862767.1.
- Cytidine + H2O → Cytosine + D-Ribose in the cytosol. Cytidine hydrolase (EC 3.2.2.8), encoded by WP_012860221.1 or WP_012863150.1.
- ATP + D-Ribose → ADP + H+ + Alpha-D-Ribose 5-phosphate in the cytosol. Ribokinase (EC 2.7.1.15), encoded by WP_012859760.1 or WP_012861364.1 or WP_012863047.1.
- Alpha-D-Ribose 1-phosphate ⇌ Alpha-D-Ribose 5-phosphate in the cytosol. Phosphopentomutase (EC 5.4.2, 5.4.2.2, 5.4.2.7), encoded by WP_012859838.1 or WP_012861243.1.
- H2O + Alpha-D-Ribose 5-phosphate → Phosphate + D-Ribose in the cytosol. Ribose 5-phosphate phosphatase, encoded by WP_012860369.1.
- 2,3-diaminopropionate + H2O → 2 Ammonium + Pyruvate in the cytosol. 2,3-diaminopropionate amonnia lyase (EC 4.3.1.15), encoded by WP_012861116.1.
- Diacetylchitobiose-6-phosphate + H2O → N-Acetyl-D-glucosamine + N-Acetyl-D-glucosamine 6-phosphate in the cytosol. Diacetylchitobiose-6-phosphate hydrolase, no gene assigned.
- ATP + Deoxyribose → 2-Deoxy-D-ribose 5-phosphate + ADP + H+ in the cytosol. Deoxyribokinase (EC 2.7.1.15), encoded by WP_012863047.1.
- 2-Deoxy-D-ribose 5-phosphate → Acetaldehyde + Glyceraldehyde 3-phosphate in the cytosol. Deoxyribose-phosphate aldolase (EC 4.1.2.4), encoded by WP_012861242.1.
- Acetaldehyde + H2O + NAD+ → Acetate + 2 H+ + NADH in the cytosol. Aldehyde dehydrogenase (acetaldehyde, NAD) (EC 1.2.1.5), encoded by WP_012860562.1.
- 2-Deoxy-D-ribose 1-phosphate ⇌ 2-Deoxy-D-ribose 5-phosphate in the cytosol. Phosphopentomutase 2 (deoxyribose) (EC 5.4.2.7), encoded by WP_012861243.1.
- H2O + Sucrose 6-phosphate → D-Fructose + D-Glucose 6-phosphate in the cytosol. Beta-fructofuranosidase (EC 3.2.1.26), encoded by WP_012860480.1 or WP_012863074.1.
- ATP + D-Fructose 1-phosphate → ADP + D-Fructose 1,6-bisphosphate + H+ in the cytosol. Fructose-1-phosphate kinase (EC 2.7.1.56), encoded by WP_012860911.1 or WP_012863175.1.
- D-Galactonate → 2-Dehydro-3-deoxy-D-galactonate + H2O in the cytosol. Galactonate dehydratase (EC 4.2.1.6), encoded by WP_012859702.1.
- 2-Dehydro-3-deoxy-D-galactonate + ATP → 2-Dehydro-3-deoxy-D-galactonate 6-phosphate + ADP + H+ in the cytosol. 2-dehydro-3-deoxygalactonokinase (EC 2.7.1.58), no gene assigned.
- H2O + Melibiose → D-Galactose + D-Glucose in the cytosol. A-galactosidase (melibiose) (EC 3.2.1.22), encoded by WP_012860163.1 or WP_012863535.1.
- ATP + D-Galactose ⇌ ADP + Alpha-D-Galactose 1-phosphate + H+ in the cytosol. Galactokinase (EC 2.7.1.6), encoded by WP_012860047.1.
- Galactitol 1-phosphate + NAD+ ⇌ H+ + NADH + D-Tagatose 6-phosphate in the cytosol. Galactitol-1-phosphate dehydrogenase (EC 1.1.1.251, 1.1.1.), encoded by WP_012862805.1 or WP_012862826.1.
- ATP + D-Tagatose 6-phosphate → ADP + H+ + D-Tagatose 1,6-biphosphate in the cytosol. Phosphofructokinase (EC 2.7.1.56), encoded by WP_012860911.1 or WP_012861169.1 or WP_012862803.1.
- D-Glucuronate ⇌ D-Fructuronate in the cytosol. Glucuronate isomerase (D-glucuronate) (EC 5.3.1.12), encoded by WP_012860161.1.
- D-Mannonate + NAD+ ⇌ D-Fructuronate + H+ + NADH in the cytosol. Mannonate oxidoreductase (EC 1.1.1.57), no gene assigned.
- D-Galacturonate ⇌ D-Tagaturonate in the cytosol. Glucuronate isomerase (D-galacturonate) (EC 5.3.1.12), encoded by WP_012860161.1.
- D-Altronate + NAD+ ⇌ H+ + NADH + D-Tagaturonate in the cytosol. Tagaturonate reductase (EC 1.1.1.58), encoded by WP_012860169.1.
- Hydroxypyruvate ⇌ 2-Hydroxy-3-oxopropanoate in the cytosol. Hydroxypyruvate isomerase (EC 5.3.1.22), encoded by WP_012860121.1 or WP_012860983.1.
- 2-Hydroxy-3-oxopropanoate + H+ + NADH ⇌ (R)-Glycerate + NAD+ in the cytosol. Tartronate semialdehyde reductase (EC 1.1.1.60), no gene assigned.
- H+ + Hydroxypyruvate + NADH → (R)-Glycerate + NAD+ in the cytosol. Hydroxypyruvate reductase (NADH) (EC 1.1.1.81), encoded by WP_012862138.1 or WP_012862382.1 or WP_012862778.1 or WP_081439645.1.
- Myo-Inositol + NADP+ ⇌ H+ + NADPH + 2-Inosose in the cytosol. Ketoinositol reductase, encoded by WP_012863421.1 or WP_012863509.1.
- H2O + Lactose → D-Galactose + D-Glucose in the cytosol. B-galactosidase (EC 3.2.1.23), encoded by WP_012860183.1 or WP_012863473.1.
- L-Lyxose → L-Xylulose in the cytosol. Lyxose isomerase (EC 5.3.1.-), encoded by WP_012863201.1.
- ATP + L-Xylulose → ADP + H+ + L-Xylulose 5-phosphate in the cytosol. L-xylulokinase (EC 2.7.1.53), no gene assigned.
- H2O + 2(alpha-D-Mannosyl-6-phosphate)-D-glycerate → (R)-Glycerate + D-Mannose 6-phosphate in the cytosol. 2-O-alpha-mannosyl-6-phosphate-D-glycerate hydrolase (EC 3.2.1.170), encoded by WP_012863007.1.
- H2O + D-Mannose 6-phosphate → D-Mannose + Phosphate in the cytosol. Mannose 6-phosphate phosphatase, encoded by WP_012860369.1.
- ATP + D-Mannose → ADP + H+ + D-Mannose 6-phosphate in the cytosol. Hexokinase (D-mannose:ATP) (EC 2.7.1.7), no gene assigned.
- D-Mannose 1-phosphate ⇌ D-Mannose 6-phosphate in the cytosol. Phosphomannomutase (EC 5.4.2.8), encoded by WP_012862743.1.
- D-Mannonate → 2-Dehydro-3-deoxy-D-gluconate + H2O in the cytosol. D-mannonate hydrolyase (EC 4.2.1.8), encoded by WP_012863454.1.
- 2-Oxobutanoate + CoA → Formate + Propanoyl-CoA in the cytosol. 2-Oxobutanoate formate lyase (EC 2.3.1.54), encoded by WP_086015019.1 or (WP_012860537.1 and WP_012863119.1) or (WP_012860538.1 and WP_012861231.1) or (WP_012862158.1 and WP_086015019.1) or (WP_012863120.1 and WP_041310042.1).
- Formyl-CoA + Oxalate ⇌ Formate + Oxalyl-CoA in the cytosol. Formyl-CoA Transferase (EC 2.8.3.16), encoded by WP_012862907.1.
- H+ + Oxalyl-CoA → CO2 + Formyl-CoA in the cytosol. Oxalyl-CoA decarboxylase (EC 4.1.1.8), no gene assigned.
- H2O + Oxaloacetate + Propanoyl-CoA → 2-Methylcitrate + CoA + H+ in the cytosol. 2-methylcitrate synthase (EC 2.3.3.5), encoded by WP_012861603.1.
- 2-Oxobutanoate + CoA + Ferredoxin (oxidized form 4:2) ⇌ CO2 + H+ + Propanoyl-CoA + Ferredoxin (reduced form 4:2) in the cytosol. Pyruvate synthase, no gene assigned.
- Phosphate + Propanoyl-CoA → CoA + Propanoyl phosphate in the cytosol. Phosphate acetyltransferase (EC 2.3.1.8), encoded by WP_012860089.1.
- ADP + Propanoyl phosphate ⇌ ATP + Propionate (n-C3:0) in the cytosol. Propionate kinase (EC 2.7.2.15), encoded by WP_012860090.1.
- ATP + CoA + Propionate (n-C3:0) → ADP + Phosphate + Propanoyl-CoA in the cytosol. Acetate-CoA ligase (ADP-forming) (EC 6.2.1.13), no gene assigned.
- ATP + CoA + Phenylacetic acid → AMP + Phenylacetyl-CoA + Diphosphate in the cytosol. Phenylacetate-CoA ligase (EC 6.2.1.30), encoded by WP_012862699.1.
- 2-Phosphoglycolate + H2O → Glycolate + Phosphate in the cytosol. Phosphoglycolate phosphatase (EC 3.1.3.18), encoded by WP_012861100.1 or WP_012861715.1 or WP_012862485.1.
- L-Rhamnose ⇌ L-Rhamnulose in the cytosol. L-rhamnose isomerase (EC 5.3.1.14), encoded by WP_012859756.1 or WP_012863201.1.
- ATP + L-Rhamnulose → ADP + H+ + L-Rhamnulose 1-phosphate in the cytosol. Rhamnulokinase (EC 2.7.1.5), encoded by WP_012863202.1.
- H2O + Sucrose → D-Fructose + D-Glucose in the cytosol. Sucrose hydrolyzing enzyme (EC 3.2.1.48), encoded by WP_012860480.1 or WP_012863074.1.
- H2O + Alpha,alpha'-Trehalose 6-phosphate → D-Glucose 6-phosphate + D-Glucose in the cytosol. Trehalose-6-phosphate hydrolase (EC 3.2.1.93), encoded by WP_012860838.1.
- H2O + Trehalose → 2 D-Glucose in the cytosol. Alpha,alpha-trehalase (EC 3.2.1.28), no gene assigned.
- UDPglucose ⇌ UDPgalactose in the cytosol. UDPglucose 4-epimerase (EC 5.1.3.2), encoded by WP_012860045.1 or WP_012861836.1 or WP_012862237.1.
- H2O + Uridine → D-Ribose + Uracil in the cytosol. Uridine hydrolase (EC 3.2.2.3), encoded by WP_012860221.1 or WP_012863150.1.
- D-Xylose ⇌ D-Xylulose in the cytosol. Xylose isomerase (EC 5.3.1.5), encoded by WP_012862463.1.
- ATP + D-Xylulose → ADP + H+ + D-Xylulose 5-phosphate in the cytosol. Xylulokinase (EC 2.7.1.17), encoded by WP_012862462.1 or WP_012862579.1.